MapMan bin: Solute transport > carrier-mediated transport > MFS superfamily
Species: Trifolium pratense
Database: MapMan bin assignment (PLAZA 5.0)
Identifier: 24.2.2
Parent bin: Solute transport > carrier-mediated transport
Child terms with annotated genes: Solute transport > carrier-mediated transport > MFS superfamily > SP family (56); Solute transport > carrier-mediated transport > MFS superfamily > nitrate transporter (NRT2) (3); Solute transport > carrier-mediated transport > MFS superfamily > N-acetylglucosamine transporter (NGT) (1); Solute transport > carrier-mediated transport > MFS superfamily > organic anion transporter (OATP) (5); Solute transport > carrier-mediated transport > MFS superfamily > iron-regulated metal cation transporter (FPN) (3); Solute transport > carrier-mediated transport > MFS superfamily > ATP:ADP antiporter (NTT) (3); Solute transport > carrier-mediated transport > MFS superfamily > molybdate anion transporter (MOT2) (2); Solute transport > carrier-mediated transport > MFS superfamily > anion transporter (Fabaceae-N70) (20); Solute transport > carrier-mediated transport > MFS superfamily > solute transporter (UNE2) (6); Solute transport > carrier-mediated transport > MFS superfamily > DHA-1 family (16); Solute transport > carrier-mediated transport > MFS superfamily > OCT family (14); Solute transport > carrier-mediated transport > MFS superfamily > sugar transporter (SUT/SUC) (7); Solute transport > carrier-mediated transport > MFS superfamily > small solute transporter (BT1) (6); Solute transport > carrier-mediated transport > MFS superfamily > phosphate transporter (PHT1) (7); Solute transport > carrier-mediated transport > MFS superfamily > phosphate transporter (PHT4) (14); Solute transport > carrier-mediated transport > MFS superfamily > organic phosphate/glycerol-3-phosphate permease (G3P) (3); Solute transport > carrier-mediated transport > MFS superfamily > anion transporter (NRT1/PTR) (123)

Solute transport > carrier-mediated transport > MFS superfamily > SP family (56):
TPR.G28163 TPR.G10570 TPR.G28681 TPR.G12222 TPR.G38056 TPR.G30617 TPR.G28421 TPR.G37913 TPR.G9579 TPR.G9565 TPR.G32813 TPR.G8901 TPR.G20275 TPR.G38093 TPR.G20169 TPR.G25731 TPR.G23604 TPR.G38549 TPR.G38569 TPR.G16553 TPR.G24101 TPR.G22763 TPR.G34532 TPR.G29046 TPR.G15616
TPR.G21760 TPR.G20019 TPR.G33392 TPR.G24128 TPR.G5260 TPR.G21792 TPR.G33792 TPR.G8902 TPR.G21788 TPR.G32819 TPR.G21782 TPR.G34499 TPR.G13733 TPR.G13741 TPR.G5458 TPR.G19196 TPR.G32466 TPR.G14953 TPR.G22701 TPR.G7360 TPR.G22762 TPR.G38158 TPR.G12141 TPR.G8884 TPR.G22764
TPR.G5545 TPR.G34299 TPR.G25377 TPR.G38050 TPR.G38221 TPR.G40032

Solute transport > carrier-mediated transport > MFS superfamily > nitrate transporter (NRT2) (3):
- TPR.G1083
- TPR.G24795
- TPR.G39374

Solute transport > carrier-mediated transport > MFS superfamily > N-acetylglucosamine transporter (NGT) (1):
- TPR.G29284

Solute transport > carrier-mediated transport > MFS superfamily > organic anion transporter (OATP) (5):
- TPR.G1007
- TPR.G16874
- TPR.G32614
- TPR.G32629
- TPR.G33068

Solute transport > carrier-mediated transport > MFS superfamily > iron-regulated metal cation transporter (FPN) (3):
- TPR.G5249
- TPR.G5208
- TPR.G2638

Solute transport > carrier-mediated transport > MFS superfamily > ATP:ADP antiporter (NTT) (3):
TPR.G37251, TPR.G37289, TPR.G38638

Solute transport > carrier-mediated transport > MFS superfamily > molybdate anion transporter (MOT2) (2):
TPR.G33624, TPR.G20942

Solute transport > carrier-mediated transport > MFS superfamily > anion transporter (Fabaceae-N70) (20):
- TPR.G14219
- TPR.G16822
- TPR.G17484
- TPR.G23173
- TPR.G24978
- TPR.G26277
- TPR.G26294
- TPR.G26299
- TPR.G26314
- TPR.G27699
- TPR.G28509
- TPR.G28564
- TPR.G31336
- TPR.G31514
- TPR.G32834
- TPR.G37211
- TPR.G39215
- TPR.G6508
- TPR.G6539
- TPR.G8773

Solute transport > carrier-mediated transport > MFS superfamily > solute transporter (UNE2) (6):
TPR.G23212 TPR.G6224 TPR.G18537 TPR.G6254 TPR.G6198 TPR.G14362

Solute transport > carrier-mediated transport > MFS superfamily > DHA-1 family (16):
- TPR.G11413
- TPR.G11414
- TPR.G18692
- TPR.G2457
- TPR.G25003
- TPR.G38131
- TPR.G5066
- TPR.G5103
- TPR.G6856
- TPR.G6864
- TPR.G6892
- TPR.G6900
- TPR.G6906
- TPR.G7767
- TPR.G7776
- TPR.G9166

Solute transport > carrier-mediated transport > MFS superfamily > OCT family (14):
TPR.G36448, TPR.G35597, TPR.G34111, TPR.G35370, TPR.G38798, TPR.G36803, TPR.G9401, TPR.G7430, TPR.G33141, TPR.G27208, TPR.G40680, TPR.G34174, TPR.G28608, TPR.G30441

Solute transport > carrier-mediated transport > MFS superfamily > sugar transporter (SUT/SUC) (7):
TPR.G37108, TPR.G27037, TPR.G33255, TPR.G15341, TPR.G36664, TPR.G15708, TPR.G12402

Solute transport > carrier-mediated transport > MFS superfamily > small solute transporter (BT1) (6):
TPR.G5022, TPR.G8037, TPR.G5459, TPR.G38881, TPR.G38866, TPR.G16570

Solute transport > carrier-mediated transport > MFS superfamily > phosphate transporter (PHT1) (7):
- TPR.G26562
- TPR.G24706
- TPR.G20973
- TPR.G26558
- TPR.G8067
- TPR.G28636
- TPR.G33328

Solute transport > carrier-mediated transport > MFS superfamily > phosphate transporter (PHT4) (14):
TPR.G26342, TPR.G13286, TPR.G39256, TPR.G20853, TPR.G7977, TPR.G37755, TPR.G16548, TPR.G30740, TPR.G1541, TPR.G21915, TPR.G24047, TPR.G34131, TPR.G24018, TPR.G13433

Solute transport > carrier-mediated transport > MFS superfamily > organic phosphate/glycerol-3-phosphate permease (G3P) (3):
TPR.G20247 TPR.G25766 TPR.G31558

Solute transport > carrier-mediated transport > MFS superfamily > anion transporter (NRT1/PTR) (123):
- TPR.G28336
- TPR.G14447
- TPR.G25181
- TPR.G1332
- TPR.G29919
- TPR.G29917
- TPR.G24019
- TPR.G38333
- TPR.G15986
- TPR.G26070
- TPR.G876
- TPR.G16063
- TPR.G38328
- TPR.G38416
- TPR.G35151
- TPR.G8896
- TPR.G23484
- TPR.G17815
- TPR.G9849
- TPR.G9205
- TPR.G40603
- TPR.G10056
- TPR.G34903
- TPR.G39387
- TPR.G11919
- TPR.G7018
- TPR.G31618
- TPR.G15612
- TPR.G29864
- TPR.G10839
- TPR.G11819
- TPR.G20822
- TPR.G24984
- TPR.G27821
- TPR.G27898
- TPR.G25184
- TPR.G3934
- TPR.G33287
- TPR.G22091
- TPR.G24257
- TPR.G19201
- TPR.G38444
- TPR.G12792
- TPR.G27362
- TPR.G38251
- TPR.G22692
- TPR.G26823
- TPR.G25153
- TPR.G911
- TPR.G32607
- TPR.G37151
- TPR.G31080
- TPR.G9843
- TPR.G38406
- TPR.G31987
- TPR.G37197
- TPR.G11901
- TPR.G6734
- TPR.G37219
- TPR.G6008
- TPR.G19417
- TPR.G4562
- TPR.G22688
- TPR.G13770
- TPR.G32587
- TPR.G9698
- TPR.G38459
- TPR.G29282
- TPR.G20649
- TPR.G9380
- TPR.G8920
- TPR.G11845
- TPR.G7579
- TPR.G32531
- TPR.G25010
- TPR.G25874
- TPR.G7072
- TPR.G25161
- TPR.G30778
- TPR.G25031
- TPR.G37690
- TPR.G32982
- TPR.G9208
- TPR.G24526
- TPR.G38412
- TPR.G11571
- TPR.G32981
- TPR.G11927
- TPR.G22689
- TPR.G4554
- TPR.G13291
- TPR.G20648
- TPR.G27906
- TPR.G27902
- TPR.G12071
- TPR.G27536
- TPR.G33689
- TPR.G27947
- TPR.G22685
- TPR.G38377
- TPR.G978
- TPR.G25881
- TPR.G15427
- TPR.G12563
- TPR.G25005
- TPR.G25516
- TPR.G1664
- TPR.G6814
- TPR.G12358
- TPR.G36058
- TPR.G36559
- TPR.G25187
- TPR.G38646
- TPR.G6738
- TPR.G32568
- TPR.G37252
- TPR.G37601
- TPR.G31946
- TPR.G1545
- TPR.G33681
- TPR.G25016
- TPR.G34162
- TPR.G22691
